Chorismate biosynthesis in Candidatus Syntrophocurvum alkaliphilum

Class: Metabolic intermediate biosynthesis. Proteins placed by automatic annotation (unreviewed entries).

Sub-pathway: chorismate from D-erythrose 4-phosphate and phosphoenolpyruvate
Step 2 of 7: 3-dehydroquinate synthase (EC 4.2.3.4). Genes: aroB (SYNTR_0339, A0A6I6DDQ2)
  7-phospho-2-dehydro-3-deoxy-D-arabino-heptonate = 3-dehydroquinate + phosphate [RHEA:21968]
Step 3 of 7: 3-dehydroquinate dehydratase (EC 4.2.1.10). Genes: aroQ (SYNTR_0353, A0A6I6D6V8)
  3-dehydroquinate = 3-dehydroshikimate + H2O [RHEA:21096]
Step 4 of 7: shikimate dehydrogenase (NADP(+)) (EC 1.1.1.25). Genes: aroE (SYNTR_0334, A0A6I6D8T4)
  shikimate + NADP(+) = 3-dehydroshikimate + NADPH + H(+) [RHEA:17737]
Step 5 of 7: shikimate kinase (EC 2.7.1.71). Genes: aroK (SYNTR_0338, A0A6I6DEK5)
  shikimate + ATP = 3-phosphoshikimate + ADP + H(+) [RHEA:13121]
Step 6 of 7: 3-phosphoshikimate 1-carboxyvinyltransferase (EC 2.5.1.19). Genes: aroA (SYNTR_1267, A0A6I6DHQ5)
  3-phosphoshikimate + phosphoenolpyruvate = 5-O-(1-carboxyvinyl)-3-phosphoshikimate + phosphate [RHEA:21256]
Step 7 of 7: chorismate synthase (EC 4.2.3.5). Genes: aroC (SYNTR_0337, A0A6I6DCS5)
  5-O-(1-carboxyvinyl)-3-phosphoshikimate = chorismate + phosphate [RHEA:21020]
